# Biotin metabolism - Shewanella carassii
KEGG pathway scaa00780
Organism: Shewanella carassii (Prokaryotes > Bacteria > other Gammaproteobacteria > Shewanella)
Genes are placed on KEGG's reference pathway by orthology. The organism may not use every step.
Only part of this genome's gene assignments is listed here.
Class: Metabolism > Metabolism of cofactors and vitamins

Biotin biosynthesis, pimeloyl-ACP/CoA => biotin (module M00123, complete in this genome)
1. Pimeloyl-[acyl-carrier protein] => 8-Amino-7-oxononanoate. Pimeloyl-[acyl-carrier protein] + L-Alanine <=> 8-Amino-7-oxononanoate + Acyl-carrier protein + CO2 (R10124, EC 2.3.1.47). Catalysed by 8-amino-7-oxononanoate synthase: bioF (TUM17387_15700).
2. New starting compound: Pimeloyl-CoA => 8-Amino-7-oxononanoate. Pimeloyl-CoA + L-Alanine <=> 8-Amino-7-oxononanoate + CoA + CO2 (R03210, EC 2.3.1.47). Catalysed by 8-amino-7-oxononanoate synthase: bioF.
3. 8-Amino-7-oxononanoate => 7,8-Diaminononanoate. S-Adenosyl-L-methionine + 8-Amino-7-oxononanoate <=> S-Adenosyl-4-methylthio-2-oxobutanoate + 7,8-Diaminononanoate (R03231, EC 2.6.1.62). Catalysed by adenosylmethionine---8-amino-7-oxononanoate aminotransferase: bioA (TUM17387_15680).
4. 7,8-Diaminononanoate => Dethiobiotin. ATP + 7,8-Diaminononanoate + CO2 <=> ADP + Orthophosphate + Dethiobiotin (R03182, EC 6.3.3.3). Catalysed by dethiobiotin synthetase: bioD (TUM17387_15720).
5. Dethiobiotin => Biotin. Dethiobiotin + Sulfur donor + 2 S-Adenosyl-L-methionine + 2 e- + 2 H+ <=> Biotin + 2 L-Methionine + 2 5'-Deoxyadenosine (R01078, EC 2.8.1.6). Catalysed by biotin synthase: bioB (TUM17387_15690), hydE (TUM17387_33980).

Pimeloyl-ACP biosynthesis, BioC-BioH pathway, malonyl-ACP => pimeloyl-ACP (module M00572, partly present)
1. Malonyl-[acyl-carrier protein] => Malonyl-[acp] methyl ester. S-Adenosyl-L-methionine + Malonyl-[acyl-carrier protein] <=> S-Adenosyl-L-homocysteine + Malonyl-[acp] methyl ester (R09543, EC 2.1.1.197). Catalysed by malonyl-CoA O-methyltransferase: bioC (TUM17387_15710).
2. Malonyl-[acp] methyl ester => 3-Ketoglutaryl-[acp] methyl ester. Malonyl-[acp] methyl ester + Malonyl-[acyl-carrier protein] <=> 3-Ketoglutaryl-[acp] methyl ester + CO2 + Acyl-carrier protein (R10115, EC 2.3.1.179, 2.3.1.41). Catalysed by 3-oxoacyl-[acyl-carrier-protein] synthase I: fabB (TUM17387_16820), TUM17387_36160; 3-oxoacyl-[acyl-carrier-protein] synthase II: fabF_1 (TUM17387_22240), fabF_2 (TUM17387_36190).
3. 3-Ketoglutaryl-[acp] methyl ester => 3-Hydroxyglutaryl-[acp] methyl ester. 3-Ketoglutaryl-[acp] methyl ester + NADPH + H+ <=> 3-Hydroxyglutaryl-[acp] methyl ester + NADP+ (R10116, EC 1.1.1.100). Catalysed by 3-oxoacyl-[acyl-carrier protein] reductase: fabG_1 (TUM17387_13660), fabG_2 (TUM17387_22260), ivdG (TUM17387_25840), fabG_3 (TUM17387_36180).
4. 3-Hydroxyglutaryl-[acp] methyl ester => Enoylglutaryl-[acp] methyl ester. 3-Hydroxyglutaryl-[acp] methyl ester <=> Enoylglutaryl-[acp] methyl ester + H2O (R10117, EC 4.2.1.59). Catalysed by 3-hydroxyacyl-[acyl-carrier-protein] dehydratase: fabZ (TUM17387_27400).
5. Enoylglutaryl-[acp] methyl ester => Glutaryl-[acp] methyl ester. Reaction R10118.
6. Glutaryl-[acp] methyl ester => 3-Ketopimeloyl-[acp] methyl ester. Glutaryl-[acp] methyl ester + Malonyl-[acyl-carrier protein] <=> 3-Ketopimeloyl-[acp] methyl ester + CO2 + Acyl-carrier protein (R10119, EC 2.3.1.179, 2.3.1.41). Catalysed by 3-oxoacyl-[acyl-carrier-protein] synthase I: fabB, TUM17387_36160; 3-oxoacyl-[acyl-carrier-protein] synthase II: fabF_1, fabF_2.
7. 3-Ketopimeloyl-[acp] methyl ester => 3-Hydroxypimeloyl-[acp] methyl ester. 3-Ketopimeloyl-[acp] methyl ester + NADPH + H+ <=> 3-Hydroxypimeloyl-[acp] methyl ester + NADP+ (R10120, EC 1.1.1.100). Catalysed by 3-oxoacyl-[acyl-carrier protein] reductase: fabG_1, fabG_2, ivdG, fabG_3.
8. 3-Hydroxypimeloyl-[acp] methyl ester => Enoylpimeloyl-[acp] methyl ester. 3-Hydroxypimeloyl-[acp] methyl ester <=> Enoylpimeloyl-[acp] methyl ester + H2O (R10121, EC 4.2.1.59). Catalysed by 3-hydroxyacyl-[acyl-carrier-protein] dehydratase: fabZ.
9. Enoylpimeloyl-[acp] methyl ester => Pimeloyl-[acyl-carrier protein] methyl ester. Reaction R10122.
10. Pimeloyl-[acyl-carrier protein] methyl ester => Pimeloyl-[acyl-carrier protein]. Pimeloyl-[acyl-carrier protein] methyl ester + H2O <=> Pimeloyl-[acyl-carrier protein] + Methanol (R09725, EC 3.1.1.85). Catalysed by pimeloyl-[acyl-carrier protein] methyl ester esterase: bioH (TUM17387_38640).

Further reactions
- 8-Amino-7-(carboxyamino)nonanoate => Dethiobiotin. 8-Amino-7-(carboxyamino)nonanoate + ATP <=> Dethiobiotin + ADP + Orthophosphate (R12934, EC 6.3.3.3). Catalysed by dethiobiotin synthetase: bioD.
- Biotin => Biotinyl-5'-AMP. ATP + Biotin <=> Diphosphate + Biotinyl-5'-AMP (R01074, EC 6.3.4.15). Catalysed by BirA family transcriptional regulator, biotin operon repressor / biotin---[acetyl-CoA-carboxylase] ligase: birA (TUM17387_01800).
- Biotinyl-5'-AMP => Holo-[carboxylase]. Biotinyl-5'-AMP + Apo-[carboxylase] <=> AMP + Holo-[carboxylase] (R05145, EC 6.3.4.15). Catalysed by BirA family transcriptional regulator, biotin operon repressor / biotin---[acetyl-CoA-carboxylase] ligase: birA.

Modules complete in this genome
- Biotin biosynthesis, pimeloyl-ACP/CoA => biotin (M00123)
